AGORA2 Prevotella multisaccharivorax DSM 17128: Peptide metabolism
Organism: Prevotella multisaccharivorax DSM 17128
18 reactions and 3 genes.
Reactions are grouped by the subsystem they have in other AGORA2 strains.

1. Hydrolysis of L-alanyl-L-aspartate (ALAASP1c), EC 3.4.11.23
   L-alanyl-L-aspartate + H2O <=> L-alanine + L-aspartate  (cytoplasm)
   Genes: PREMU_RS08060 or PREMU_RS11365 or PREMU_RS12665

2. Hydrolysis of L-alanyl-L-glutamine (ALAGLN1c), EC 3.4.11.23
   L-alanyl-L-glutamine + H2O <=> L-alanine + L-glutamine  (cytoplasm)
   Genes: PREMU_RS08060 or PREMU_RS11365 or PREMU_RS12665

3. Hydrolysis of L-alanyl-L-glutamate (ALAGLU1c), EC 3.4.11.23
   L-alanyl-L-glutamate + H2O <=> L-alanine + L-glutamate  (cytoplasm)
   Genes: PREMU_RS08060 or PREMU_RS12665 or PREMU_RS11365

4. Hydrolysis of L-alanylglycine (ALAGLY1c), EC 3.4.11.23
   L-alanylglycine + H2O <=> L-alanine + Glycine  (cytoplasm)
   Genes: PREMU_RS08060 or PREMU_RS11365 or PREMU_RS12665

5. Hydrolysis of L-alanyl-L-histidine (ALAHIS1c), EC 3.4.11.23
   L-alanyl-L-histidine + H2O <=> L-alanine + L-histidine  (cytoplasm)
   Genes: PREMU_RS08060 or PREMU_RS12665 or PREMU_RS11365

6. Hydrolysis of L-alanyl-L-leucine (ALALEU1c), EC 3.4.11.23
   L-alanyl-L-leucine + H2O <=> L-alanine + L-leucine  (cytoplasm)
   Genes: PREMU_RS08060 or PREMU_RS11365 or PREMU_RS12665

7. Hydrolysis of L-alanyl-L-threonine (ALATHR1c), EC 3.4.11.23
   L-alanyl-L-threonine + H2O <=> L-alanine + L-threonine  (cytoplasm)
   Genes: PREMU_RS08060 or PREMU_RS12665 or PREMU_RS11365

8. Hydrolysis of L-methionyl-L-alanine (METALA1c), EC 3.4.11.23
   H2O + L-methionyl-L-alanine <=> L-alanine + L-methionine  (cytoplasm)
   Genes: PREMU_RS08060 or PREMU_RS12665 or PREMU_RS11365

9. Hydrolysis of Glycyl-L-methionine (GLYMET1c), EC 3.4.11.23
   Glycyl-L-methionine + H2O <=> Glycine + L-methionine  (cytoplasm)
   Genes: PREMU_RS08060 or PREMU_RS11365 or PREMU_RS12665

10. Hydrolysis of Glycyl-L-asparagine (GLYASN1c), EC 3.4.11.23
   Glycyl-L-asparagine + H2O <=> L-asparagine + Glycine  (cytoplasm)
   Genes: PREMU_RS08060 or PREMU_RS11365 or PREMU_RS12665

11. Hydrolysis of Glycyl-L-aspartate (GLYASP1c), EC 3.4.11.23
   Glycyl-L-aspartate + H2O <=> L-aspartate + Glycine  (cytoplasm)
   Genes: PREMU_RS08060 or PREMU_RS11365 or PREMU_RS12665

12. Hydrolysis of Glycyl-L-glutamine (GLYGLN1c), EC 3.4.11.23
   Glycyl-L-glutamine + H2O <=> L-glutamine + Glycine  (cytoplasm)
   Genes: PREMU_RS08060 or PREMU_RS12665 or PREMU_RS11365

13. Hydrolysis of Glycyl-L-glutamate (GLYGLU1c), EC 3.4.11.23
   Glycyl-L-glutamate + H2O <=> L-glutamate + Glycine  (cytoplasm)
   Genes: PREMU_RS08060 or PREMU_RS11365 or PREMU_RS12665

14. Hydrolysis of Glycylleucine (GLYLEUHYDROc), EC 3.4.11.2
   Glycylleucine + H2O <=> Glycine + L-leucine  (cytoplasm)
   Genes: PREMU_RS08060 or PREMU_RS12665 or PREMU_RS11365

15. Hydrolysis of Glycylphenylalanine (GLYPHEHYc), EC 3.4.11.2
   Glycylphenylalanine + H2O <=> Glycine + L-phenylalanine  (cytoplasm)
   Genes: PREMU_RS08060 or PREMU_RS11365 or PREMU_RS12665

16. Hydrolysis of Prolylglycine (GLYPROPRO1c), EC 3.4.13.18
   Glycylproline + H2O <=> Glycine + L-proline  (cytoplasm)
   Genes: PREMU_RS08060 or PREMU_RS11365 or PREMU_RS12665

17. Hydrolysis of Glycyl-L-tyrosine (GLYTYR1c), EC 3.4.11.23
   Glycyl-L-tyrosine + H2O <=> Glycine + L-tyrosine  (cytoplasm)
   Genes: PREMU_RS08060 or PREMU_RS11365 or PREMU_RS12665

18. Gly-Cys aminopeptidase (AMPTASEGC)
   Gly-Cys + H2O => L-cysteine + Glycine  (cytoplasm)
   Genes: PREMU_RS08060 or PREMU_RS11365 or PREMU_RS12665